Organism: Mus musculus
Source: Rat Genome Database disease ontology annotations
Evidence codes: ISO sequence orthology

Genes annotated directly (1):
- Cep41 (centrosomal protein 41): ISO from OMIM; ISO from ClinVar PMID:16199547

Disease: Joubert syndrome 15
A Joubert syndrome characterized by ataxia, hypotonia, delayed psychomotor development, and variable mental retardation that has material basis in homozygous mutation in the CEP41 gene on chromosome 7q32.
Identifier: DOID:0110984
Synonyms: JBTS15
Parent terms: is a Joubert syndrome; is a digenic disease; is a intellectual disability
